Organism: Azospirillum thermophilum. Proteins placed by automatic annotation (unreviewed entries).

Member: phosphatidylglycerol--prolipoprotein diacylglyceryl transferase (EC 2.5.1.145). Genes: lgt (DEW08_11010, A0A2S2CQX1)
  L-cysteinyl-[prolipoprotein] + a 1,2-diacyl-sn-glycero-3-phospho-(1'-sn-glycerol) = an S-1,2-diacyl-sn-glyceryl-L-cysteinyl-[prolipoprotein] + sn-glycerol 1-phosphate + H(+) [RHEA:56712]

Pathway: lipoprotein biosynthesis (diacylglyceryl transfer) (protein modification) in Azospirillum thermophilum.
